Riboflavin biosynthesis in Paracoccus haeundaensis

Class: Cofactor biosynthesis. Proteins placed by automatic annotation (unreviewed entries).

Sub-pathway: 2-hydroxy-3-oxobutyl phosphate from D-ribulose 5-phosphate
Step 1 of 1: 3,4-dihydroxy-2-butanone-4-phosphate synthase (EC 4.1.99.12). Genes: ribB (FHD67_14665, A0A5C4R419)
  D-ribulose 5-phosphate = (2S)-2-hydroxy-3-oxobutyl phosphate + formate + H(+) [RHEA:18457]

Sub-pathway: 5-amino-6-(D-ribitylamino)uracil from GTP
Step 1 of 4: GTP cyclohydrolase II (EC 3.5.4.25). Genes: ribA (FHD67_17145, A0A5C4R286), ribA (FHD67_07455, A0A5C4R810)
  GTP + 4 H2O = 2,5-diamino-6-hydroxy-4-(5-phosphoribosylamino)-pyrimidine + formate + 2 phosphate + 3 H(+) [RHEA:23704]
Step 2 of 4: diaminohydroxyphosphoribosylaminopyrimidine deaminase (EC 3.5.4.26); 5-amino-6-(5-phosphoribosylamino)uracil reductase (EC 1.1.1.193). Genes: ribD (FHD67_14690, A0A5C4R3X4)
  2,5-diamino-6-hydroxy-4-(5-phosphoribosylamino)-pyrimidine + H2O + H(+) = 5-amino-6-(5-phospho-D-ribosylamino)uracil + NH4(+) [RHEA:21868]
  5-amino-6-(5-phospho-D-ribitylamino)uracil + NADP(+) = 5-amino-6-(5-phospho-D-ribosylamino)uracil + NADPH + H(+) [RHEA:17845]

Sub-pathway: riboflavin from 2-hydroxy-3-oxobutyl phosphate and 5-amino-6-(D-ribitylamino)uracil
Step 1 of 2: 6,7-dimethyl-8-ribityllumazine synthase (EC 2.5.1.78). Genes: ribH (FHD67_14660, A0A5C4R3D7), ribH (FHD67_12780, A0A5C4R4W5)
  (2S)-2-hydroxy-3-oxobutyl phosphate + 5-amino-6-(D-ribitylamino)uracil = 6,7-dimethyl-8-(1-D-ribityl)lumazine + phosphate + 2 H2O + H(+) [RHEA:26152]
